2041036.3 (emmamglass/ProbioticsAndWomensHealth): Folate biosynthesis
Organism: Corynebacterium gottingense
13 reactions and 18 genes.
The model file names no subsystems; reactions are grouped by the subsystem or pathway that their identifiers have in BiGG, VMH, KEGG or MetaCyc, so a group may be only a fragment of its pathway.
Identifiers like cii:CIMIT_10280 are KEGG genes, often of other species, which seem to stand in for this genome's matching genes.

1. Gtp 8,9-Hydrolase, EC 3.5.4.16
   H2O + GTP -> Formamidopyrimidine nucleoside triphosphate + H+  (cytosol)
   Genes: cii:CIMIT_10280 or lhf:JCM16775_0489

2. Formamidopyrimidine Nucleoside Triphosphate Amidohydrolase, EC 3.5.4.16
   H2O + Formamidopyrimidine nucleoside triphosphate <-> 2,5-Diaminopyrimidine nucleoside triphosphate + Formate + H+  (cytosol)
   Genes: cii:CIMIT_10280 or lhf:JCM16775_0489

3. 2,5-Diaminopyrimidine Nucleoside Triphosphate Mutase, EC 3.5.4.16
   2,5-Diaminopyrimidine nucleoside triphosphate <-> 2,5-Diamino-6-(5'-triphosphoryl-3',4'-trihydroxy-2'-oxopentyl)- amino-4-oxopyrimidine  (cytosol)
   Genes: cii:CIMIT_10280 or lhf:JCM16775_0489

4. 2-Amino-4-Hydroxy-6-(Erythro-1,2,3-Trihydroxypropyl) Dihydropteridine Triphosphate Hydrolase, EC 3.5.4.16
   2,5-Diamino-6-(5'-triphosphoryl-3',4'-trihydroxy-2'-oxopentyl)- amino-4-oxopyrimidine -> H2O + 7,8-Dihydroneopterin 3'-triphosphate  (cytosol)
   Genes: cii:CIMIT_10280 or lhf:JCM16775_0489

5. 2-Amino-4-Hydroxy-6-(Erythro-1,2,3-Trihydroxypropyl) Dihydropteridine Triphosphate Phosphohydrolase (Alkaline Optimum), EC 3.1.3.1
   7,8-Dihydroneopterin 3'-triphosphate + 3 H2O -> Dihydroneopterin + 3 Phosphate + 2 H+  (cytosol)
   Genes: llm:llmg_1854 or cee:CENDO_00585 or cgv:CGLAU_00795 or cii:CIMIT_05410

6. Dihydroneopterin Aldolase, EC 4.1.2.25
   Dihydroneopterin <-> Glycolaldehyde + 6-hydroxymethyl dihydropterin  (cytosol)
   Genes: cii:CIMIT_10270

7. 2-Amino-4-hydroxy-6-hydroxymethyl-7,8-dihydropteridine:4-, EC 2.5.1.15
   6-hydroxymethyl dihydropterin + ABEE <-> H2O + Dihydropteroate  (cytosol)
   Genes: cii:CIMIT_10275 or cii:CIMIT_04550

8. 7,8-dihydrofolate synthetase, EC 6.3.2.12, 6.3.2.17
   ATP + L-Glutamate + Dihydropteroate -> ADP + Phosphate + H+ + Dihydrofolate  (cytosol)
   Genes: cgv:CGLAU_09765

9. 2-amino-4-hydroxy-6-hydroxymethyldihydropteridine diphosphokinase, EC 2.7.6.3
   ATP + 6-hydroxymethyl dihydropterin <-> AMP + 2 H+ + 2-Amino-4-hydroxy-6-hydroxymethyl-7-8-dihydropteridinediphosphate  (cytosol)
   Genes: cii:CIMIT_10265

10. (2-amino-4-hydroxy-7,8-dihydropteridin-6-yl)methyl-diphosphate:4-aminobenzoate 2-amino-4-hydroxydihydropteridine-6-methenyltransferase, EC 2.5.1.15
   2-Amino-4-hydroxy-6-hydroxymethyl-7-8-dihydropteridinediphosphate + ABEE -> Dihydropteroate + PPi  (cytosol)
   Genes: cii:CIMIT_10275 or cii:CIMIT_04550

11. Molybdenum Cofactor Biosynthesis Protein 1, EC 4.1.99.18
   H2O + GTP -> 8-amino-2,12,12-trihydroxy-4,4a,5a,6,9,10,11,11a,12,12a-decahydro-[1,3,2]dioxaphosphinino[4',5':5,6]pyrano[3,2-g]pteridine 2-oxide + PPi + H+  (cytosol)
   Genes: mtuh:I917_06110 or cii:CIMIT_04975

12. Aminodeoxychorismate Synthase, EC 2.6.1.85
   L-Glutamine + Chorismate <-> L-Glutamate + ADC  (cytosol)
   Genes: rha:RHA1_ro06665 or cdz:CD31A_1793 or csan:E3227_07855 or ari:UM93_11765

13. Aminodeoxychorismate Lyase, EC 4.1.3.38
   ADC -> ABEE + Pyruvate + H+  (cytosol)
   Genes: cii:CIMIT_09975